Organism: Micavibrio aeruginosavorus ARL-13. Proteins placed by automatic annotation (unreviewed entries).

Sub-pathway: L-seryl-tRNA(Sec) from L-serine and tRNA(Sec)
Step 1 of 1: serine--tRNA ligase (EC 6.1.1.11). Genes: serS (MICA_825, G2KRB1)
  tRNA(Ser) + L-serine + ATP = L-seryl-tRNA(Ser) + AMP + diphosphate + H(+) [RHEA:12292]
  tRNA(Sec) + L-serine + ATP = L-seryl-tRNA(Sec) + AMP + diphosphate + H(+) [RHEA:42580]

Pathway: selenocysteinyl-tRNA(Sec) biosynthesis (aminoacyl-trna biosynthesis) in Micavibrio aeruginosavorus ARL-13.
